# Phytohormones > jasmonic acid > conjugation and degradation > SAM-dependent carboxyl methyltransferase

Organism: Arabidopsis thaliana
Source: MapMan bin assignment (Mercator4 X4, Ensembl Plants 39)

Genes assigned to this bin (1):
- JMT (jasmonic acid carboxyl methyltransferase)

Identifier: 11.7.3.1
Parent bin: Phytohormones > jasmonic acid > conjugation and degradation
